Pathway: RNA polymerase - Humisphaera borealis
KEGG pathway hbs03020
Organism: Humisphaera borealis (Prokaryotes > Bacteria > Planctomycetota > Humisphaera)
The steps and any description are KEGG's general ones. This genome's genes are matched to them by orthology.
Class: Genetic Information Processing > Transcription

## Genes
- rpoB (IPV69_23910): DNA-directed RNA polymerase subunit beta [K03043; EC 2.7.7.6]
- rpoC (IPV69_23920): DNA-directed RNA polymerase subunit beta' [K03046; EC 2.7.7.6]
- IPV69_15555: tetratricopeptide repeat protein [K03040; EC 2.7.7.6]
- IPV69_18460: DNA-directed RNA polymerase subunit alpha [K03040; EC 2.7.7.6]
- IPV69_21950: DNA-directed RNA polymerase subunit omega [K03060; EC 2.7.7.6]
